Organism: Akkermansia muciniphila ATCC BAA-835. Proteins placed by automatic annotation (unreviewed entries).

Sub-pathway: L-leucine from 3-methyl-2-oxobutanoate
Step 1 of 4: 2-isopropylmalate synthase (EC 2.3.3.13). Genes: leuA (Amuc_0065, B2ULC1)
  3-methyl-2-oxobutanoate + acetyl-CoA + H2O = (2S)-2-isopropylmalate + CoA + H(+) [RHEA:21524]
Step 3 of 4: 3-isopropylmalate dehydrogenase (EC 1.1.1.85). Genes: leuB (Amuc_0785, B2UQ84)
  (2R,3S)-3-isopropylmalate + NAD(+) = 4-methyl-2-oxopentanoate + CO2 + NADH [RHEA:32271]
Step 4 of 4: branched-chain-amino-acid transaminase (EC 2.6.1.42). Genes: ilvE (Amuc_0723, B2UQ25)
  L-leucine + 2-oxoglutarate = 4-methyl-2-oxopentanoate + L-glutamate [RHEA:18321]
  L-isoleucine + 2-oxoglutarate = (S)-3-methyl-2-oxopentanoate + L-glutamate [RHEA:24801]
  L-valine + 2-oxoglutarate = 3-methyl-2-oxobutanoate + L-glutamate [RHEA:24813]

Pathway: L-leucine biosynthesis (amino-acid biosynthesis) in Akkermansia muciniphila ATCC BAA-835.
